Glycerol degradation via glycerol kinase pathway in Paraburkholderia polaris

Class: Polyol metabolism. Proteins placed by automatic annotation (unreviewed entries).

Sub-pathway: sn-glycerol 3-phosphate from glycerol
Step 1 of 1: glycerol kinase (EC 2.7.1.30). Genes: glpK (HHL24_09460, A0A848I6Y5)
  glycerol + ATP = sn-glycerol 3-phosphate + ADP + H(+) [RHEA:21644]
